# Phosphotransferase system (PTS) - Dysosmobacter welbionis
KEGG pathway obj02060
Organism: Dysosmobacter welbionis (Prokaryotes > Bacteria > Clostridia > Dysosmobacter)
Projected from a reference pathway through KEGG orthologs, so not all of it need apply to this organism.
Class: Environmental Information Processing > Membrane transport

[Genes]
- EIO64_06370: HPr family phosphocarrier protein [K02784]
- EIO64_13845: HPr family phosphocarrier protein [K02784]
